Nitrate reduction (assimilation) in Vreelandella songnenensis

Class: Nitrogen metabolism. Proteins placed by automatic annotation (unreviewed entries).

Other members. Genes: B0H98_103241 (A0A2T0V5F0)
